Fatty acid beta-oxidation in Syncephalastrum racemosum

Class: Lipid metabolism. Proteins placed by automatic annotation (unreviewed entries).

Member: enoyl-CoA hydratase 2 (EC 4.2.1.119); (3R)-hydroxyacyl-CoA dehydrogenase (EC 1.1.1.n12). Genes: BCR43DRAFT_557909 (A0A1X2H7Z8)
  a (3R)-3-hydroxyacyl-CoA = a (2E)-enoyl-CoA + H2O [RHEA:26526]
  a (3R)-3-hydroxyacyl-CoA + NAD(+) = a 3-oxoacyl-CoA + NADH + H(+) [RHEA:32711]
Other members. Genes: BCR43DRAFT_501912 (A0A1X2HL99)
